Pathway: Maturity onset diabetes of the young - Equus asinus (ass)
KEGG pathway eai04950
Organism: Equus asinus (ass) (Eukaryotes > Animals > Mammals > Perissodactyla)
The steps and any description are KEGG's general ones. This genome's genes are matched to them by orthology.
Class: Human Diseases > Endocrine and metabolic disease

Interactions and regulation (reference wiring, genes placed by orthology)
* Key: -> activation, -| inhibition, => induced expression, =| repressed expression, --- binding, -+- dissociation, ..> indirect effect, -/- lost interaction, ... state change.
* HHEX ..> PDX1
* PDX1 => NR5A2
* MNX1 ..> PDX1
* ONECUT1 => PDX1
* ONECUT1 => HNF1B; NEUROG3
* NEUROG3 => NKX2-2; PAX6; PAX4; NEUROD1
* NKX2-2 ..> NKX6-1
* HES1 -| NEUROG3
* FOXA2 => PDX1
* PDX1 => NKX6-1; HNF4A
* HNF4A => PKLR; SLC2A2
* MAFA => PDX1; INS
* PAX6 => PDX1; IAPP; GCK; INS
* HNF1A => HNF4A; HNF4G; FOXA3
* NKX2-2 => INS; GCK; IAPP
* NEUROD1 => INS; GCK; IAPP

Genes
* INS (139039679): insulin [K04526]
* HES1 (106832571): transcription factor HES-1 [K06054]
* HNF4A (106834338): hepatocyte nuclear factor 4-alpha isoform X1 [K07292]
* SLC2A2 (106847542): solute carrier family 2, facilitated glucose transporter member 2 [K07593]
* PDX1 (106832925): pancreas/duodenum homeobox protein 1 [K07594]
* MAFA (123290279): transcription factor MafA [K07595]
* HHEX (106845088): hematopoietically-expressed homeobox protein HHEX [K08024]
* MNX1 (106823321): LOW QUALITY PROTEIN: motor neuron and pancreas homeobox protein 1 [K08025]
* ONECUT1 (106837149): hepatocyte nuclear factor 6 [K08026]
* NR5A2 (106823561): nuclear receptor subfamily 5 group A member 2 isoform X2 [K08027]
* NEUROG3 (106844998): neurogenin-3 [K08028]
* NKX2-2 (106840306): homeobox protein Nkx-2.2 [K08029]
* NKX6-1 (106839424): homeobox protein Nkx-6.1 [K08030]
* PAX6 (106845264): paired box protein Pax-6 isoform X1 [K08031]
* PAX4 (106839438): paired box protein Pax-4 [K08032]
* NEUROD1 (106826640): neurogenic differentiation factor 1 [K08033]
* HNF1B (106844675): hepatocyte nuclear factor 1-beta isoform X1 [K08034]
* FOXA2 (106832163): hepatocyte nuclear factor 3-beta [K08035]
* HNF1A (106844803): hepatocyte nuclear factor 1-alpha isoform X1 [K08036]
* HNF4G (106839178): hepatocyte nuclear factor 4-gamma isoform X1 [K08037]
* FOXA3 (106843771): hepatocyte nuclear factor 3-gamma isoform X1 [K08038]
* IAPP (106825552): islet amyloid polypeptide [K08039]
* BHLHA15 (106840502): class A basic helix-loop-helix protein 15 [K08040]
* PKLR (106828491): pyruvate kinase PKLR [K12406; EC 2.7.1.40]
* GCK (106822865): hexokinase-4 [K12407; EC 2.7.1.2]
* RFX6 (106847077): DNA-binding protein RFX6 [K19521]
